Organism: Photorhabdus australis subsp. thailandensis. Proteins placed by automatic annotation (unreviewed entries).

Sub-pathway: (S)-dihydroorotate from bicarbonate
Step 1 of 3: carbamoyl-phosphate synthase (glutamine-hydrolyzing) (EC 6.3.5.5); glutaminase (EC 3.5.1.2). Genes: carA (Ppb6_03897, A0A1C0TYQ1)
  hydrogencarbonate + L-glutamine + 2 ATP + H2O = carbamoyl phosphate + L-glutamate + 2 ADP + phosphate + 2 H(+) [RHEA:18633]
  L-glutamine + H2O = L-glutamate + NH4(+) [RHEA:15889]
Step 1 of 3: carbamoyl-phosphate synthase (glutamine-hydrolyzing) (EC 6.3.5.5); carbamoyl-phosphate synthase (ammonia) (EC 6.3.4.16). Genes: carB (Ppb6_03896, A0A1C0TYS0)
  hydrogencarbonate + L-glutamine + 2 ATP + H2O = carbamoyl phosphate + L-glutamate + 2 ADP + phosphate + 2 H(+) [RHEA:18633]
  hydrogencarbonate + NH4(+) + 2 ATP = carbamoyl phosphate + 2 ADP + phosphate + 2 H(+) [RHEA:18029]
Step 2 of 3: aspartate carbamoyltransferase (EC 2.1.3.2). Genes: pyrB (Ppb6_04372, A0A1C0TY48)
  carbamoyl phosphate + L-aspartate = N-carbamoyl-L-aspartate + phosphate + H(+) [RHEA:20013]
Step 3 of 3: dihydroorotase (EC 3.5.2.3). Genes: pyrC (Ppb6_01114, A0A1C0U705)
  (S)-dihydroorotate + H2O = N-carbamoyl-L-aspartate + H(+) [RHEA:24296]

Sub-pathway: orotate from (S)-dihydroorotate (quinone route)
Step 1 of 1: dihydroorotate dehydrogenase (quinone) (EC 1.3.5.2). Genes: pyrD (Ppb6_02696, A0A1C0U2I1)
  (S)-dihydroorotate + a quinone = orotate + a quinol [RHEA:30187]

Sub-pathway: UMP from orotate
Step 1 of 2: orotate phosphoribosyltransferase (EC 2.4.2.10). Genes: pyrE (Ppb6_00352, A0A1C0U938)
  orotidine 5'-phosphate + diphosphate = orotate + 5-phospho-alpha-D-ribose 1-diphosphate [RHEA:10380]
Step 2 of 2: orotidine-5'-phosphate decarboxylase (EC 4.1.1.23). Genes: pyrF (Ppb6_00766, A0A1C0U7Z6)
  orotidine 5'-phosphate + H(+) = UMP + CO2 [RHEA:11596]

Pathway: UMP biosynthesis via de novo pathway (pyrimidine metabolism) in Photorhabdus australis subsp. thailandensis.
